Hydrogen sulfide biosynthesis in Pseudomonas poae

Class: Sulfur metabolism. Proteins placed by automatic annotation (unreviewed entries).

Sub-pathway: sulfite from sulfate
Step 1 of 3: sulfate adenylyltransferase (EC 2.7.7.4). Genes: cysD (CQZ99_15020, A0A2S9ENY2), cysD (CQZ99_02995, A0A2S9EXR5)
  sulfate + ATP + H(+) = adenosine 5'-phosphosulfate + diphosphate [RHEA:18133]
Step 1 of 3: sulfate adenylyltransferase (EC 2.7.7.4); adenylyl-sulfate kinase (EC 2.7.1.25). Genes: cysC (CQZ99_15015, A0A2S9ENX8), cysC (CQZ99_02990, A0A2S9EXP9)
  sulfate + ATP + H(+) = adenosine 5'-phosphosulfate + diphosphate [RHEA:18133]
  adenosine 5'-phosphosulfate + ATP = 3'-phosphoadenylyl sulfate + ADP + H(+) [RHEA:24152]
Step 2 of 3: adenylyl-sulfate kinase (EC 2.7.1.25). Genes: cysC (CQZ99_19395, A0A2S9EHK9), cysC (CQZ99_02095, A0A2S9EYU8)
  adenosine 5'-phosphosulfate + ATP = 3'-phosphoadenylyl sulfate + ADP + H(+) [RHEA:24152]
